Pathway: Ubiquinone and other terpenoid-quinone biosynthesis - Pyrobaculum oguniense
KEGG pathway pog00130
Organism: Pyrobaculum oguniense (Prokaryotes > Archaea > Thermoproteota > Pyrobaculum)
Projected from a reference pathway through KEGG orthologs, so not all of it need apply to this organism.
Class: Metabolism > Metabolism of cofactors and vitamins

[Menaquinone biosynthesis, modified futalosine pathway (module M00931, partly present)]
(1) Chorismate => 3-[(1-Carboxyvinyl)oxy]benzoate. Reaction R10666. No gene is listed for this step.
(2) 3-[(1-Carboxyvinyl)oxy]benzoate => 6-Amino-6-deoxyfutalosine. S-Adenosyl-L-methionine + 3-[(1-Carboxyvinyl)oxy]benzoate + H2O <=> 6-Amino-6-deoxyfutalosine + L-Methionine + HCO3- (R10667, EC 2.5.1.120). Catalysed by aminodeoxyfutalosine synthase: Pogu_2263.
(3) 6-Amino-6-deoxyfutalosine => Dehypoxanthine futalosine. Reaction R10668. No gene is listed for this step.
(4) Dehypoxanthine futalosine => Cyclic dehypoxanthine futalosine. Dehypoxanthine futalosine + S-Adenosyl-L-methionine <=> Cyclic dehypoxanthine futalosine + 5'-Deoxyadenosine + L-Methionine (R08588, EC 1.21.98.1). Catalysed by cyclic dehypoxanthinyl futalosine synthase: Pogu_2259.
(5) Cyclic dehypoxanthine futalosine => 1,4-Dihydroxy-6-naphthoate. Cyclic dehypoxanthine futalosine <=> 1,4-Dihydroxy-6-naphthoate + Glycerone (R08589, EC 4.1.99.29). Catalysed by 5,8-dihydroxy-2-naphthoate synthase: Pogu_1898.

[Further reactions]
* 4-Hydroxybenzoate + all-trans-Polyprenyl diphosphate => 4-Hydroxy-3-polyprenylbenzoate. all-trans-Polyprenyl diphosphate + 4-Hydroxybenzoate <=> 4-Hydroxy-3-polyprenylbenzoate + Diphosphate (R05000, EC 2.5.1.39). Catalysed by 4-hydroxybenzoate polyprenyltransferase: Pogu_0640.
* 2-Methoxy-6-all-trans-polyprenyl-1,4-benzoquinol => 5-Methoxy-2-methyl-3-(all-trans-polyprenyl)benzene-1,4-diol. S-Adenosyl-L-methionine + 2-Methoxy-6-all-trans-polyprenyl-1,4-benzoquinol <=> S-Adenosyl-L-homocysteine + 5-Methoxy-2-methyl-3-(all-trans-polyprenyl)benzene-1,4-diol (R09737, EC 2.1.1.201). Catalysed by demethylmenaquinone methyltransferase / 2-methoxy-6-polyprenyl-1,4-benzoquinol methylase: Pogu_0665.
* Demethylmenaquinol => Menaquinol. Demethylmenaquinol + S-Adenosyl-L-methionine <=> Menaquinol + S-Adenosyl-L-homocysteine (R09736, EC 2.1.1.163). Catalysed by demethylmenaquinone methyltransferase / 2-methoxy-6-polyprenyl-1,4-benzoquinol methylase: Pogu_0665.
* 4-Hydroxy-3-polyprenylbenzoate => 2-Polyprenylphenol. 2-Polyprenylphenol + CO2 <=> 4-Hydroxy-3-polyprenylbenzoate (R04985, EC 4.1.1.98). Catalysed by 4-hydroxy-3-polyprenylbenzoate decarboxylase: Pogu_1642; flavin prenyltransferase: Pogu_1742.
* 2-Polyprenyl-6-methoxy-1,4-benzoquinone + S-Adenosyl-L-methionine <=> 2-Polyprenyl-3-methyl-6-methoxy-1,4-benzoquinone + S-Adenosyl-L-homocysteine (R08774). Catalysed by demethylmenaquinone methyltransferase / 2-methoxy-6-polyprenyl-1,4-benzoquinol methylase: Pogu_0665.
